Nitrogen metabolism in Loktanella vestfoldensis SMR4r
Subsystem of AGORA2 Loktanella vestfoldensis SMR4r, a genome-scale metabolic model of Loktanella vestfoldensis SMR4r, version 2.01. It holds 4 reactions and 2 genes.
Reactions are grouped by the subsystem they have in other AGORA2 strains.

1. carbamate hydro-lyase, EC 4.2.1.104
   Cyanate + H2O -> Carbamate  (cytoplasm)
   Genes: LOKVESSMR4R_RS01350
   MetaNetX MNXR17227

2. carbamate hydro-lyase, EC 4.2.1.104
   Carbamate + 2 H+ <-> CO2 + Ammonium  (cytoplasm)
   Genes: LOKVESSMR4R_RS01350
   MetaNetX MNXR81877

3. Cyanate C-N-lyase
   Cyanate + H+ + Bicarbonate <-> Carbamate + CO2  (cytoplasm)
   Genes: LOKVESSMR4R_RS01350

4. Ureidoglycolate hydrolase, EC 3.5.3.19
   H2O + 2 H+ + (-)-Ureidoglycolate -> CO2 + glyoxylate + 2 Ammonium  (cytoplasm)
   Genes: LOKVESSMR4R_RS01755
   MetaNetX MNXR84388

Genes: LOKVESSMR4R_RS01350, LOKVESSMR4R_RS01755